Tetrahydrofolate biosynthesis in Cryobacterium melibiosiphilum

Class: Cofactor biosynthesis. Proteins placed by automatic annotation (unreviewed entries).

Sub-pathway: 2-amino-4-hydroxy-6-hydroxymethyl-7,8-dihydropteridine diphosphate from 7,8-dihydroneopterin triphosphate
Step 3 of 4: dihydroneopterin aldolase (EC 4.1.2.25). Genes: folB (D6T64_19320, A0A3A5MKV6)
  7,8-dihydroneopterin = 6-hydroxymethyl-7,8-dihydropterin + glycolaldehyde [RHEA:10540]
Step 4 of 4: 2-amino-4-hydroxy-6-hydroxymethyldihydropteridine diphosphokinase (EC 2.7.6.3). Genes: folK (D6T64_19325, A0A3A5MAJ9)
  6-hydroxymethyl-7,8-dihydropterin + ATP = (7,8-dihydropterin-6-yl)methyl diphosphate + AMP + H(+) [RHEA:11412]

Sub-pathway: 5,6,7,8-tetrahydrofolate from 7,8-dihydrofolate
Step 1 of 1: dihydrofolate reductase (EC 1.5.1.3). Genes: D6T64_19035 (A0A3A5MM03)
  (6S)-5,6,7,8-tetrahydrofolate + NADP(+) = 7,8-dihydrofolate + NADPH + H(+) [RHEA:15009]

Not placed at a step:
Other members. Genes: folP (D6T64_18105, A0A3A5MMB3)
